Organism: Glycine max
Source: MapMan bin assignment (MapMan store resource 533)

Genes assigned to this bin (7):
LOC100803978, LOC100813029, LOC100781189, LOC100820475, LOC100778906, LOC100819310, LOC100780850

MapMan bin: Cytoskeleton organisation > endoplasmic reticulum-cytoskeleton-plasma membrane interface > membrane tethering protein (SYT1)
Identifier: 20.7.1
Parent bin: Cytoskeleton organisation > endoplasmic reticulum-cytoskeleton-plasma membrane interface
